Organism: Zostera marina
Source: MapMan bin assignment (PLAZA 5.0)

Genes assigned to this bin (1):
- Zosma06g00010

MapMan bin: Cell cycle organisation > mitosis and meiosis > meiotic recombination > meiotic crossover > class I interference-sensitive crossover pathway > accessory protein (HEI10/ZIP3)
Identifier: 13.3.5.5.1.8
Parent bin: Cell cycle organisation > mitosis and meiosis > meiotic recombination > meiotic crossover > class I interference-sensitive crossover pathway
